DTTP biosynthesis in Beauveria bassiana ARSEF 2860

Class: Pyrimidine metabolism. Proteins placed by automatic annotation (unreviewed entries).

Member: thymidylate synthase (EC 2.1.1.45). Genes: BBA_05836 (J5JQC4)
  dUMP + (6R)-5,10-methylene-5,6,7,8-tetrahydrofolate = 7,8-dihydrofolate + dTMP [RHEA:12104]
